Organism: Anopheles farauti. Proteins placed by automatic annotation (unreviewed entries).

Member: 3-hydroxyacyl-[acyl-carrier-protein] dehydratase (EC 4.2.1.59); 3-oxoacyl-[acyl-carrier-protein] reductase (EC 1.1.1.100); beta-ketoacyl-[acyl-carrier-protein] synthase I (EC 2.3.1.41); enoyl-[acyl-carrier-protein] reductase (NADPH, Re-specific) (EC 1.3.1.39); enoyl-[acyl-carrier-protein] reductase (EC 1.3.1.104); oleoyl-[acyl-carrier-protein] hydrolase (EC 3.1.2.14); [acyl-carrier-protein] S-acetyltransferase (EC 2.3.1.38). Genes: AFAF015739 (A0A182QS29)
  a (3R)-hydroxyacyl-[ACP] = a (2E)-enoyl-[ACP] + H2O [RHEA:13097]
  (3R)-hydroxydecanoyl-[ACP] = (2E)-decenoyl-[ACP] + H2O [RHEA:41860]
  a (3R)-hydroxyacyl-[ACP] + NADP(+) = a 3-oxoacyl-[ACP] + NADPH + H(+) [RHEA:17397]
  a fatty acyl-[ACP] + malonyl-[ACP] + H(+) = a 3-oxoacyl-[ACP] + holo-[ACP] + CO2 [RHEA:22836]
  hexanoyl-[ACP] + malonyl-[ACP] + H(+) = 3-oxooctanoyl-[ACP] + holo-[ACP] + CO2 [RHEA:41836]
  decanoyl-[ACP] + malonyl-[ACP] + H(+) = 3-oxododecanoyl-[ACP] + holo-[ACP] + CO2 [RHEA:41868]
  dodecanoyl-[ACP] + malonyl-[ACP] + H(+) = 3-oxotetradecanoyl-[ACP] + holo-[ACP] + CO2 [RHEA:41884]
  tetradecanoyl-[ACP] + malonyl-[ACP] + H(+) = 3-oxohexadecanoyl-[ACP] + holo-[ACP] + CO2 [RHEA:41900]
  octanoyl-[ACP] + malonyl-[ACP] + H(+) = 3-oxodecanoyl-[ACP] + holo-[ACP] + CO2 [RHEA:41852]
  butanoyl-[ACP] + malonyl-[ACP] + H(+) = 3-oxohexanoyl-[ACP] + holo-[ACP] + CO2 [RHEA:41820]
  a 2,3-saturated acyl-[ACP] + NADP(+) = a (2E)-enoyl-[ACP] + NADPH + H(+) [RHEA:22564]
  (3R)-hydroxyhexadecanoyl-[ACP] = (2E)-hexadecenoyl-[ACP] + H2O [RHEA:41908]
  3-oxohexanoyl-[ACP] + NADPH + H(+) = (3R)-hydroxyhexanoyl-[ACP] + NADP(+) [RHEA:41824]
  hexadecanoyl-[ACP] + malonyl-[ACP] + H(+) = 3-oxooctadecanoyl-[ACP] + holo-[ACP] + CO2 [RHEA:41916]
  (3R)-hydroxyoctanoyl-[ACP] = (2E)-octenoyl-[ACP] + H2O [RHEA:41844]
  (3R)-hydroxybutanoyl-[ACP] = (2E)-butenoyl-[ACP] + H2O [RHEA:41808]
  3-oxohexadecanoyl-[ACP] + NADPH + H(+) = (3R)-hydroxyhexadecanoyl-[ACP] + NADP(+) [RHEA:41904]
  (3R)-hydroxydodecanoyl-[ACP] = (2E)-dodecenoyl-[ACP] + H2O [RHEA:41876]
  (3R)-hydroxyhexanoyl-[ACP] = (2E)-hexenoyl-[ACP] + H2O [RHEA:41828]
  3-oxodecanoyl-[ACP] + NADPH + H(+) = (3R)-hydroxydecanoyl-[ACP] + NADP(+) [RHEA:41856]
  3-oxooctanoyl-[ACP] + NADPH + H(+) = (3R)-hydroxyoctanoyl-[ACP] + NADP(+) [RHEA:41840]
  (3R)-hydroxytetradecanoyl-[ACP] = (2E)-tetradecenoyl-[ACP] + H2O [RHEA:41892]
  3-oxobutanoyl-[ACP] + NADPH + H(+) = (3R)-hydroxybutanoyl-[ACP] + NADP(+) [RHEA:41804]
  (2E)-butenoyl-[ACP] + NADPH + H(+) = butanoyl-[ACP] + NADP(+) [RHEA:41812]
  tetradecanoyl-[ACP] + H2O = tetradecanoate + holo-[ACP] + H(+) [RHEA:30123]
  holo-[ACP] + acetyl-CoA = acetyl-[ACP] + CoA [RHEA:41788]
  hexadecanoyl-[ACP] + H2O = hexadecanoate + holo-[ACP] + H(+) [RHEA:41932]
  3-oxooctadecanoyl-[ACP] + NADPH + H(+) = (3R)-hydroxyoctadecanoyl-[ACP] + NADP(+) [RHEA:41920]
  (2E)-hexenoyl-[ACP] + NADPH + H(+) = hexanoyl-[ACP] + NADP(+) [RHEA:41832]
  (2E)-hexadecenoyl-[ACP] + NADPH + H(+) = hexadecanoyl-[ACP] + NADP(+) [RHEA:41912]
  (2E)-octadecenoyl-[ACP] + NADPH + H(+) = octadecanoyl-[ACP] + NADP(+) [RHEA:41928]
  (2E)-decenoyl-[ACP] + NADPH + H(+) = decanoyl-[ACP] + NADP(+) [RHEA:41864]
  (2E)-dodecenoyl-[ACP] + NADPH + H(+) = dodecanoyl-[ACP] + NADP(+) [RHEA:41880]
  (2E)-tetradecenoyl-[ACP] + NADPH + H(+) = tetradecanoyl-[ACP] + NADP(+) [RHEA:41896]
  acetyl-[ACP] + malonyl-[ACP] + H(+) = 3-oxobutanoyl-[ACP] + holo-[ACP] + CO2 [RHEA:41800]
  3-oxotetradecanoyl-[ACP] + NADPH + H(+) = (3R)-hydroxytetradecanoyl-[ACP] + NADP(+) [RHEA:41888]
  3-oxododecanoyl-[ACP] + NADPH + H(+) = (3R)-hydroxydodecanoyl-[ACP] + NADP(+) [RHEA:41872]
  (2E)-octenoyl-[ACP] + NADPH + H(+) = octanoyl-[ACP] + NADP(+) [RHEA:41848]
  (3R)-hydroxyoctadecanoyl-[ACP] = (2E)-octadecenoyl-[ACP] + H2O [RHEA:41924]
Member: 3-hydroxyacyl-[acyl-carrier-protein] dehydratase (EC 4.2.1.59); 3-oxoacyl-[acyl-carrier-protein] reductase (EC 1.1.1.100); beta-ketoacyl-[acyl-carrier-protein] synthase I (EC 2.3.1.41); enoyl-[acyl-carrier-protein] reductase (NADPH, Re-specific) (EC 1.3.1.39); enoyl-[acyl-carrier-protein] reductase (EC 1.3.1.104); oleoyl-[acyl-carrier-protein] hydrolase (EC 3.1.2.14); [acyl-carrier-protein] S-acetyltransferase (EC 2.3.1.38). Genes: AFAF008123 (A0A182QDS2)
  a (3R)-hydroxyacyl-[ACP] = a (2E)-enoyl-[ACP] + H2O [RHEA:13097]
  (3R)-hydroxydecanoyl-[ACP] = (2E)-decenoyl-[ACP] + H2O [RHEA:41860]
  a (3R)-hydroxyacyl-[ACP] + NADP(+) = a 3-oxoacyl-[ACP] + NADPH + H(+) [RHEA:17397]
  a fatty acyl-[ACP] + malonyl-[ACP] + H(+) = a 3-oxoacyl-[ACP] + holo-[ACP] + CO2 [RHEA:22836]
  hexanoyl-[ACP] + malonyl-[ACP] + H(+) = 3-oxooctanoyl-[ACP] + holo-[ACP] + CO2 [RHEA:41836]
  decanoyl-[ACP] + malonyl-[ACP] + H(+) = 3-oxododecanoyl-[ACP] + holo-[ACP] + CO2 [RHEA:41868]
  tetradecanoyl-[ACP] + malonyl-[ACP] + H(+) = 3-oxohexadecanoyl-[ACP] + holo-[ACP] + CO2 [RHEA:41900]
  dodecanoyl-[ACP] + malonyl-[ACP] + H(+) = 3-oxotetradecanoyl-[ACP] + holo-[ACP] + CO2 [RHEA:41884]
  octanoyl-[ACP] + malonyl-[ACP] + H(+) = 3-oxodecanoyl-[ACP] + holo-[ACP] + CO2 [RHEA:41852]
  butanoyl-[ACP] + malonyl-[ACP] + H(+) = 3-oxohexanoyl-[ACP] + holo-[ACP] + CO2 [RHEA:41820]
  a 2,3-saturated acyl-[ACP] + NADP(+) = a (2E)-enoyl-[ACP] + NADPH + H(+) [RHEA:22564]
  (3R)-hydroxyhexadecanoyl-[ACP] = (2E)-hexadecenoyl-[ACP] + H2O [RHEA:41908]
  3-oxohexanoyl-[ACP] + NADPH + H(+) = (3R)-hydroxyhexanoyl-[ACP] + NADP(+) [RHEA:41824]
  hexadecanoyl-[ACP] + malonyl-[ACP] + H(+) = 3-oxooctadecanoyl-[ACP] + holo-[ACP] + CO2 [RHEA:41916]
  (3R)-hydroxybutanoyl-[ACP] = (2E)-butenoyl-[ACP] + H2O [RHEA:41808]
  3-oxooctanoyl-[ACP] + NADPH + H(+) = (3R)-hydroxyoctanoyl-[ACP] + NADP(+) [RHEA:41840]
  (3R)-hydroxytetradecanoyl-[ACP] = (2E)-tetradecenoyl-[ACP] + H2O [RHEA:41892]
  (3R)-hydroxyhexanoyl-[ACP] = (2E)-hexenoyl-[ACP] + H2O [RHEA:41828]
  3-oxodecanoyl-[ACP] + NADPH + H(+) = (3R)-hydroxydecanoyl-[ACP] + NADP(+) [RHEA:41856]
  3-oxobutanoyl-[ACP] + NADPH + H(+) = (3R)-hydroxybutanoyl-[ACP] + NADP(+) [RHEA:41804]
  (3R)-hydroxyoctanoyl-[ACP] = (2E)-octenoyl-[ACP] + H2O [RHEA:41844]
  3-oxohexadecanoyl-[ACP] + NADPH + H(+) = (3R)-hydroxyhexadecanoyl-[ACP] + NADP(+) [RHEA:41904]
  (3R)-hydroxydodecanoyl-[ACP] = (2E)-dodecenoyl-[ACP] + H2O [RHEA:41876]
  (2E)-butenoyl-[ACP] + NADPH + H(+) = butanoyl-[ACP] + NADP(+) [RHEA:41812]
  (2E)-hexenoyl-[ACP] + NADPH + H(+) = hexanoyl-[ACP] + NADP(+) [RHEA:41832]
  (2E)-hexadecenoyl-[ACP] + NADPH + H(+) = hexadecanoyl-[ACP] + NADP(+) [RHEA:41912]
  hexadecanoyl-[ACP] + H2O = hexadecanoate + holo-[ACP] + H(+) [RHEA:41932]
  (2E)-tetradecenoyl-[ACP] + NADPH + H(+) = tetradecanoyl-[ACP] + NADP(+) [RHEA:41896]
  holo-[ACP] + acetyl-CoA = acetyl-[ACP] + CoA [RHEA:41788]
  3-oxooctadecanoyl-[ACP] + NADPH + H(+) = (3R)-hydroxyoctadecanoyl-[ACP] + NADP(+) [RHEA:41920]
  acetyl-[ACP] + malonyl-[ACP] + H(+) = 3-oxobutanoyl-[ACP] + holo-[ACP] + CO2 [RHEA:41800]
  3-oxotetradecanoyl-[ACP] + NADPH + H(+) = (3R)-hydroxytetradecanoyl-[ACP] + NADP(+) [RHEA:41888]
  (2E)-decenoyl-[ACP] + NADPH + H(+) = decanoyl-[ACP] + NADP(+) [RHEA:41864]
  (2E)-dodecenoyl-[ACP] + NADPH + H(+) = dodecanoyl-[ACP] + NADP(+) [RHEA:41880]
  tetradecanoyl-[ACP] + H2O = tetradecanoate + holo-[ACP] + H(+) [RHEA:30123]
  3-oxododecanoyl-[ACP] + NADPH + H(+) = (3R)-hydroxydodecanoyl-[ACP] + NADP(+) [RHEA:41872]
  (2E)-octenoyl-[ACP] + NADPH + H(+) = octanoyl-[ACP] + NADP(+) [RHEA:41848]
  (3R)-hydroxyoctadecanoyl-[ACP] = (2E)-octadecenoyl-[ACP] + H2O [RHEA:41924]
  (2E)-octadecenoyl-[ACP] + NADPH + H(+) = octadecanoyl-[ACP] + NADP(+) [RHEA:41928]
Member: very-long-chain (3R)-3-hydroxyacyl-CoA dehydratase (EC 4.2.1.134). Genes: AFAF010003 (A0A182QH14), AFAF020597 (A0A182R0K0)
  a very-long-chain (3R)-3-hydroxyacyl-CoA = a very-long-chain (2E)-enoyl-CoA + H2O [RHEA:45812]
Other members. Genes: AFAF016754 (A0A182QTV4)

Pathway: fatty acid biosynthesis (lipid metabolism) in Anopheles farauti.
